A KEGG organism pathway
Organism: Pseudolactococcus raffinolactis (Prokaryotes > Bacteria > Bacilli > Pseudolactococcus)
Genes are placed on KEGG's reference pathway by orthology. The organism may not use every step.

Genes:
- CMV25_01295: 30S ribosomal protein S1 [K02945]
- rpsB (CMV25_06055): 30S ribosomal protein S2 [K02967]
- CMV25_04215: 30S ribosomal protein S3 [K02982]
- CMV25_02010: 30S ribosomal protein S4 [K02986]
- CMV25_04160: 30S ribosomal protein S5 [K02988]
- CMV25_03570: 30S ribosomal protein S6 [K02990]
- CMV25_05900: 30S ribosomal protein S7 [K02992]
- CMV25_04175: 30S ribosomal protein S8 [K02994]
- CMV25_05360: 30S ribosomal protein S9 [K02996]
- CMV25_04250: 30S ribosomal protein S10 [K02946]
- CMV25_04120: 30S ribosomal protein S11 [K02948]
- CMV25_05895: 30S ribosomal protein S12 [K02950]
- CMV25_04125: 30S ribosomal protein S13 [K02952]
- CMV25_06800: 30S ribosomal protein S14 [K02954]
- CMV25_04180: type Z 30S ribosomal protein S14 [K02954]
- CMV25_03860: 30S ribosomal protein S15 [K02956]
- CMV25_09530: 30S ribosomal protein S16 [K02959]
- CMV25_04200: 30S ribosomal protein S17 [K02961]
- rpsR (CMV25_03560): 30S ribosomal protein S18 [K02963]
- CMV25_04225: 30S ribosomal protein S19 [K02965]
- CMV25_09870: 30S ribosomal protein S20 [K02968]
- CMV25_04625: 30S ribosomal protein S21 [K02970]
- CMV25_06950: 50S ribosomal protein L1 [K02863]
- CMV25_04230: 50S ribosomal protein L2 [K02886]
- CMV25_04245: 50S ribosomal protein L3 [K02906]
- CMV25_04240: 50S ribosomal protein L4 [K02926]
- CMV25_04185: 50S ribosomal protein L5 [K02931]
- CMV25_04170: 50S ribosomal protein L6 [K02933]
- CMV25_10115: 50S ribosomal protein L7/L12 [K02935]
- CMV25_08360: 50S ribosomal protein L9 [K02939]
- CMV25_10110: 50S ribosomal protein L10 [K02864]
- rplK (CMV25_06945): 50S ribosomal protein L11 [K02867]
- CMV25_05355: 50S ribosomal protein L13 [K02871]
- CMV25_04195: 50S ribosomal protein L14 [K02874]
- CMV25_04150: 50S ribosomal protein L15 [K02876]
- CMV25_04210: 50S ribosomal protein L16 [K02878]
- CMV25_04110: 50S ribosomal protein L17 [K02879]
- CMV25_04165: 50S ribosomal protein L18 [K02881]
- CMV25_01065: 50S ribosomal protein L19 [K02884]
- CMV25_01365: 50S ribosomal protein L20 [K02887]
- rplU (CMV25_06310): 50S ribosomal protein L21 [K02888]
- CMV25_04220: 50S ribosomal protein L22 [K02890]
- CMV25_04235: 50S ribosomal protein L23 [K02892]
- CMV25_04190: 50S ribosomal protein L24 [K02895]
- CMV25_06320: 50S ribosomal protein L27 [K02899]
- CMV25_03720: 50S ribosomal protein L28 [K02902]
- CMV25_04205: 50S ribosomal protein L29 [K02904]
- CMV25_04155: 50S ribosomal protein L30 [K02907]
- rpmE2 (CMV25_07800): type B 50S ribosomal protein L31 [K02909]
- rpmF (CMV25_03485): 50S ribosomal protein L32 [K02911]
- rpmG (CMV25_02680): 50S ribosomal protein L33 [K02913]
- rpmG (CMV25_03480): 50S ribosomal protein L33 [K02913]
- rpmG (CMV25_04275): 50S ribosomal protein L33 [K02913]
- CMV25_06655: 50S ribosomal protein L34 [K02914]
- CMV25_01370: 50S ribosomal protein L35 [K02916]
- CMV25_04130: 50S ribosomal protein L36 [K02919]
- CMV25_04065: 16S ribosomal RNA [K01977]
- CMV25_08485: 16S ribosomal RNA [K01977]
- CMV25_05915: 16S ribosomal RNA [K01977]
- CMV25_05240: 16S ribosomal RNA [K01977]
- CMV25_05925: 23S ribosomal RNA [K01980]
- CMV25_04055: 23S ribosomal RNA [K01980]
- CMV25_08495: 23S ribosomal RNA [K01980]
- CMV25_05250: 23S ribosomal RNA [K01980]
- rrf (CMV25_05255): 5S ribosomal RNA [K01985]
- rrf (CMV25_04050): 5S ribosomal RNA [K01985]
- rrf (CMV25_05225): 5S ribosomal RNA [K01985]
- rrf (CMV25_05930): 5S ribosomal RNA [K01985]
- rrf (CMV25_08500): 5S ribosomal RNA [K01985]

The pathway described above: Ribosome - Pseudolactococcus raffinolactis
KEGG pathway lrn03010
Class: Genetic Information Processing > Translation
